# Ascorbate and aldarate metabolism - Paenibacillus lutimineralis
KEGG pathway plut00053
Organism: Paenibacillus lutimineralis (Prokaryotes > Bacteria > Bacilli > Paenibacillus)
The steps and any description are KEGG's general ones. This genome's genes are matched to them by orthology.
Class: Metabolism > Carbohydrate metabolism

## Reactions
UDP-glucose => UDP-glucuronate. UDP-glucose + H2O + 2 NAD+ <=> UDP-glucuronate + 2 NADH + 2 H+ (R00286, EC 1.1.1.22). Catalysed by UDPglucose 6-dehydrogenase: EI981_14765.
Ascorbate => L-Ascorbate 6-phosphate. Protein N(pi)-phospho-L-histidine + Ascorbate <=> Protein histidine + L-Ascorbate 6-phosphate (R07671, EC 2.7.1.194). Catalysed by ascorbate PTS system EIIA or EIIAB component: EI981_16460; ascorbate PTS system EIIB component: EI981_07620, EI981_16455; ascorbate PTS system EIIC component: EI981_07625, EI981_16450.
L-Ribulose 5-phosphate <=> D-Xylulose 5-phosphate (R05850, EC 5.1.3.4). Catalysed by L-ribulose-5-phosphate 4-epimerase: EI981_01830.
D-Glucuronolactone <=> D-Glucarate. D-Glucuronolactone + NAD+ + 2 H2O <=> D-Glucarate + NADH + H+ (R02957, EC 1.2.1.3). Catalysed by aldehyde dehydrogenase (NAD+): EI981_02340.
2,5-Dioxopentanoate <=> 2-Oxoglutarate. 2,5-Dioxopentanoate + NADP+ + H2O <=> 2-Oxoglutarate + NADPH + H+ (R00264, EC 1.2.1.3). Catalysed by aldehyde dehydrogenase (NAD+): EI981_02340.

## Compounds on the reference map, across all species
Pyruvate; 2-Oxoglutarate; UDP-glucose; Ascorbate; GDP-mannose; myo-Inositol; UDP-glucuronate; D-Glucuronate; D-Arabinose; D-Xylulose 5-phosphate; L-Arabinose; D-Galacturonate; 2,5-Dioxopentanoate; L-Arabinonate; D-Tagaturonate; UDP-D-galacturonate; 3-Dehydro-L-gulonate; D-Arabinono-1,4-lactone; 5-Dehydro-4-deoxy-D-glucarate; 2-Dehydro-3-deoxy-L-arabinonate; L-Gulonate; D-Glucarate; D-Arabinonate; D-Galactarate; L-Gulono-1,4-lactone; Monodehydroascorbate; L-Ribulose 5-phosphate; L-Arabinono-1,4-lactone; L-Galactono-1,4-lactone; 2-Hydroxy-3-oxopropanoate; Threonate; L-Galactose; GDP-L-galactose; D-Glucuronolactone; beta-D-Glucuronoside; 3-Dehydro-L-threonate; L-xylo-Hexulonolactone; L-Xylulose 5-phosphate; 2-Dehydro-3-deoxy-D-xylonate; 2-Dehydro-3-deoxy-D-glucarate; 1-Phospho-alpha-D-galacturonate; (4R,5S)-4,5,6-Trihydroxy-2,3-dioxohexanoate; D-Glucuronate 1-phosphate; L-Xylonate; L-Lyxonate; Dehydroascorbate; Dehydro-D-arabinono-1,4-lactone; 3-Dehydro-L-gulonate 6-phosphate; L-Gulose; L-Gulose 1-phosphate; GDP-L-gulose; beta-L-Galactose 1-phosphate; L-Galactonate; L-Ascorbate 6-phosphate; D-Galactaro-1,5-lactone; D-Galactaro-1,4-lactone; L-Galactono-1,5-lactone

## Related pathways
Citrate cycle (TCA cycle); Pentose and glucuronate interconversions; Fructose and mannose metabolism; Amino sugar and nucleotide sugar metabolism; Glyoxylate and dicarboxylate metabolism
